AMP biosynthesis via de novo pathway in Litoreibacter janthinus

Class: Purine metabolism. Proteins placed by automatic annotation (unreviewed entries).

Sub-pathway: AMP from IMP
Step 1 of 2: adenylosuccinate synthase (EC 6.3.4.4). Genes: purA (SAMN04488002_2934, A0A1I6HF36)
  IMP + L-aspartate + GTP = N(6)-(1,2-dicarboxyethyl)-AMP + GDP + phosphate + 2 H(+) [RHEA:15753]
Step 2 of 2: adenylosuccinate lyase (EC 4.3.2.2). Genes: SAMN04488002_3012 (A0A1I6HH97)
  N(6)-(1,2-dicarboxyethyl)-AMP = fumarate + AMP [RHEA:16853]
  (2S)-2-[5-amino-1-(5-phospho-beta-D-ribosyl)imidazole-4-carboxamido]succinate = 5-amino-1-(5-phospho-beta-D-ribosyl)imidazole-4-carboxamide + fumarate [RHEA:23920]
